RNA biosynthesis > RNA polymerase III-dependent transcription > TFIIIe transcription factor complex > RPC82 component
Arabidopsis thaliana, MapMan bin assignment (Mercator4 X4, Ensembl Plants 39)

Identifier: 15.4.5.1
Parent bin: RNA biosynthesis > RNA polymerase III-dependent transcription > TFIIIe transcription factor complex

Genes assigned to this bin (1):
- AT3G49000 (RNA polymerase III subunit RPC82 family protein)
